Fatty acid biosynthesis - Micromonospora endophytica
KEGG pathway meno00061
Organism: Micromonospora endophytica (Prokaryotes > Bacteria > Actinomycetota > Micromonospora)
Genes are placed on KEGG's reference pathway by orthology. The organism may not use every step.
Only part of this genome's gene assignments is listed here.
Class: Metabolism > Lipid metabolism

Fatty acid biosynthesis, initiation (module M00082, partly present)
Step 1: Acetyl-CoA <=> Malonyl-CoA. ATP + Acetyl-CoA + HCO3- <=> ADP + Orthophosphate + Malonyl-CoA (R00742, EC 6.4.1.2). Catalysed by acetyl-CoA carboxylase, biotin carboxylase subunit: accC (Jiend_28030); acetyl-CoA carboxylase biotin carboxyl carrier protein: Jiend_38550; acetyl-CoA/propionyl-CoA/long-chain acyl-CoA carboxylase, biotin carboxylase, biotin carboxyl carrier protein: Jiend_20230.
Step 2: Malonyl-CoA => Malonyl-[acyl-carrier protein]. Malonyl-CoA + Acyl-carrier protein <=> CoA + Malonyl-[acyl-carrier protein] (R01626, EC 2.3.1.39). Catalysed by [acyl-carrier-protein] S-malonyltransferase: Jiend_43720.
Step 3: From the substrate of step 1: Acetyl-CoA => Acetyl-[acyl-carrier protein]. Reaction R01624.
Step 4: Acetyl-[acyl-carrier protein] + Malonyl-[acyl-carrier protein] => Acetoacetyl-[acp]. Acetyl-[acyl-carrier protein] + Malonyl-[acyl-carrier protein] <=> Acetoacetyl-[acp] + CO2 + Acyl-carrier protein (R04355, EC 2.3.1.179). Catalysed by 3-oxoacyl-[acyl-carrier-protein] synthase II: fabF_2 (Jiend_43690).
* Alternative to steps 3-4: Acetyl-CoA + Malonyl-[acyl-carrier protein] => Acetoacetyl-[acp]. Acetyl-CoA + Malonyl-[acyl-carrier protein] <=> Acetoacetyl-[acp] + CoA + CO2 (R10707, EC 2.3.1.180). Catalysed by 3-oxoacyl-[acyl-carrier-protein] synthase III: fabH4 (Jiend_43710), Jiend_53380.

Further reactions
* Acetoacetyl-[acp] <=> (3R)-3-Hydroxybutanoyl-[acyl-carrier protein]. (3R)-3-Hydroxybutanoyl-[acyl-carrier protein] + NADP+ <=> Acetoacetyl-[acp] + NADPH + H+ (R04533, EC 1.1.1.100). Catalysed by 3-oxoacyl-[acyl-carrier protein] reductase: Jiend_09130, Jiend_15410, Jiend_21610, fabG_1 (Jiend_26680), Jiend_39210, Jiend_47800, Jiend_51410.
* Butyryl-[acp] + Malonyl-[acyl-carrier protein] => 3-Oxohexanoyl-[acp]. Butyryl-[acp] + Malonyl-[acyl-carrier protein] <=> 3-Oxohexanoyl-[acp] + CO2 + Acyl-carrier protein (R04952, EC 2.3.1.179). Catalysed by 3-oxoacyl-[acyl-carrier-protein] synthase II: fabF_2.
* 3-Oxohexanoyl-[acp] <=> (3R)-3-Hydroxyhexanoyl-[acyl-carrier protein]. (3R)-3-Hydroxyhexanoyl-[acyl-carrier protein] + NADP+ <=> 3-Oxohexanoyl-[acp] + NADPH + H+ (R04953, EC 1.1.1.100). Catalysed by 3-oxoacyl-[acyl-carrier protein] reductase: Jiend_09130, Jiend_15410, Jiend_21610, fabG_1, Jiend_39210, Jiend_47800, Jiend_51410.
* Hexanoyl-[acp] + Malonyl-[acyl-carrier protein] => 3-Oxooctanoyl-[acp]. Hexanoyl-[acp] + Malonyl-[acyl-carrier protein] <=> 3-Oxooctanoyl-[acp] + CO2 + Acyl-carrier protein (R04957, EC 2.3.1.179). Catalysed by 3-oxoacyl-[acyl-carrier-protein] synthase II: fabF_2.
* 3-Oxooctanoyl-[acp] <=> (3R)-3-Hydroxyoctanoyl-[acyl-carrier protein]. (3R)-3-Hydroxyoctanoyl-[acyl-carrier protein] + NADP+ <=> 3-Oxooctanoyl-[acp] + NADPH + H+ (R04536, EC 1.1.1.100). Catalysed by 3-oxoacyl-[acyl-carrier protein] reductase: Jiend_09130, Jiend_15410, Jiend_21610, fabG_1, Jiend_39210, Jiend_47800, Jiend_51410.
* Octanoyl-[acp] + Malonyl-[acyl-carrier protein] => 3-Oxodecanoyl-[acp]. Octanoyl-[acp] + Malonyl-[acyl-carrier protein] <=> 3-Oxodecanoyl-[acp] + CO2 + Acyl-carrier protein (R04960, EC 2.3.1.179). Catalysed by 3-oxoacyl-[acyl-carrier-protein] synthase II: fabF_2.
* 3-Oxodecanoyl-[acp] <=> (3R)-3-Hydroxydecanoyl-[acyl-carrier protein]. (3R)-3-Hydroxydecanoyl-[acyl-carrier protein] + NADP+ <=> 3-Oxodecanoyl-[acp] + NADPH (R04534, EC 1.1.1.100). Catalysed by 3-oxoacyl-[acyl-carrier protein] reductase: Jiend_09130, Jiend_15410, Jiend_21610, fabG_1, Jiend_39210, Jiend_47800, Jiend_51410.
* Decanoyl-[acp] + Malonyl-[acyl-carrier protein] => 3-Oxododecanoyl-[acp]. Decanoyl-[acp] + Malonyl-[acyl-carrier protein] <=> 3-Oxododecanoyl-[acp] + CO2 + Acyl-carrier protein (R04963, EC 2.3.1.179). Catalysed by 3-oxoacyl-[acyl-carrier-protein] synthase II: fabF_2.
* 3-Oxododecanoyl-[acp] <=> (3R)-3-Hydroxydodecanoyl-[acyl-carrier protein]. (3R)-3-Hydroxydodecanoyl-[acyl-carrier protein] + NADP+ <=> 3-Oxododecanoyl-[acp] + NADPH + H+ (R04964, EC 1.1.1.100). Catalysed by 3-oxoacyl-[acyl-carrier protein] reductase: Jiend_09130, Jiend_15410, Jiend_21610, fabG_1, Jiend_39210, Jiend_47800, Jiend_51410.
* Dodecanoyl-[acyl-carrier protein] + Malonyl-[acyl-carrier protein] => 3-Oxotetradecanoyl-[acp]. Dodecanoyl-[acyl-carrier protein] + Malonyl-[acyl-carrier protein] <=> 3-Oxotetradecanoyl-[acp] + CO2 + Acyl-carrier protein (R04726, EC 2.3.1.179). Catalysed by 3-oxoacyl-[acyl-carrier-protein] synthase II: fabF_2.
* 3-Oxotetradecanoyl-[acp] <=> (3R)-3-Hydroxytetradecanoyl-[acyl-carrier protein]. (3R)-3-Hydroxytetradecanoyl-[acyl-carrier protein] + NADP+ <=> 3-Oxotetradecanoyl-[acp] + NADPH + H+ (R04566, EC 1.1.1.100). Catalysed by 3-oxoacyl-[acyl-carrier protein] reductase: Jiend_09130, Jiend_15410, Jiend_21610, fabG_1, Jiend_39210, Jiend_47800, Jiend_51410.
* Tetradecanoyl-[acp] + Malonyl-[acyl-carrier protein] => 3-Oxohexadecanoyl-[acp]. Tetradecanoyl-[acp] + Malonyl-[acyl-carrier protein] <=> 3-Oxohexadecanoyl-[acp] + CO2 + Acyl-carrier protein (R04968, EC 2.3.1.179). Catalysed by 3-oxoacyl-[acyl-carrier-protein] synthase II: fabF_2.
* 3-Oxohexadecanoyl-[acp] <=> (3R)-3-Hydroxypalmitoyl-[acyl-carrier protein]. (3R)-3-Hydroxypalmitoyl-[acyl-carrier protein] + NADP+ <=> 3-Oxohexadecanoyl-[acp] + NADPH + H+ (R04543, EC 1.1.1.100). Catalysed by 3-oxoacyl-[acyl-carrier protein] reductase: Jiend_09130, Jiend_15410, Jiend_21610, fabG_1, Jiend_39210, Jiend_47800, Jiend_51410.
* Hexadecanoic acid => Palmitoyl-CoA. ATP + Hexadecanoic acid + CoA <=> AMP + Palmitoyl-CoA + Diphosphate (R01280, EC 6.2.1.3). Catalysed by long-chain-fatty-acid---CoA ligase: fadD_1 (Jiend_45230), Jiend_46230, fadD_2 (Jiend_61430).
* Acyl-[acyl-carrier protein] + Malonyl-[acyl-carrier protein] => 3-Oxoacyl-[acyl-carrier protein]. Acyl-[acyl-carrier protein] + Malonyl-[acyl-carrier protein] <=> 3-Oxoacyl-[acyl-carrier protein] + CO2 + Acyl-carrier protein (R02768, EC 2.3.1.179). Catalysed by 3-oxoacyl-[acyl-carrier-protein] synthase II: fabF_2.
* 3-Oxoacyl-[acyl-carrier protein] <=> (3R)-3-Hydroxyacyl-[acyl-carrier protein]. (3R)-3-Hydroxyacyl-[acyl-carrier protein] + NADP+ <=> 3-Oxoacyl-[acyl-carrier protein] + NADPH + H+ (R02767, EC 1.1.1.100). Catalysed by 3-oxoacyl-[acyl-carrier protein] reductase: Jiend_09130, Jiend_15410, Jiend_21610, fabG_1, Jiend_39210, Jiend_47800, Jiend_51410.
* Hexadecanoyl-[acp] + Malonyl-[acyl-carrier protein] => 3-Oxostearoyl-[acp]. Hexadecanoyl-[acp] + Malonyl-[acyl-carrier protein] <=> 3-Oxostearoyl-[acp] + Acyl-carrier protein + CO2 (R07762, EC 2.3.1.179). Catalysed by 3-oxoacyl-[acyl-carrier-protein] synthase II: fabF_2.
* 3-Oxostearoyl-[acp] <=> (3R)-3-Hydroxyoctadecanoyl-[acyl-carrier protein]. 3-Oxostearoyl-[acp] + NADPH + H+ <=> (3R)-3-Hydroxyoctadecanoyl-[acyl-carrier protein] + NADP+ (R07763, EC 1.1.1.100). Catalysed by 3-oxoacyl-[acyl-carrier protein] reductase: Jiend_09130, Jiend_15410, Jiend_21610, fabG_1, Jiend_39210, Jiend_47800, Jiend_51410.
* Long-chain fatty acid => Long-chain acyl-CoA. ATP + Long-chain fatty acid + CoA <=> AMP + Diphosphate + Long-chain acyl-CoA (R00390, EC 6.2.1.3). Catalysed by long-chain-fatty-acid---CoA ligase: fadD_1, Jiend_46230, fadD_2.

Modules complete in this genome
* beta-Oxidation, acyl-CoA synthesis (M00086)
